EMBL GEMs Xenorhabdus nematophila AN6 1: Reactions with no subsystem
Organism: Xenorhabdus nematophila AN6 1
14 reactions and 9 genes.

1. 4 carboxymuconolactone decarboxylase (CMLDC), EC 4.1.1.44
   4-Carboxymuconolactone → CO2 + H+ + 5-Oxo-4,5-dihydrofuran-2-acetate  (cytosol)

2. Flavodoxin reductase (NADPH) (FLDR), EC 1.19.1.1, 1.19.1.
   H+ + NADPH + Flavodoxin (oxidized) - obsolete → NADP+ + Flavodoxin (reduced) - obsolete  (cytosol)
   Genes: (WP_013183160.1 and WP_013183672.1) or (WP_013183160.1 and WP_013183804.1)

3. Glutaredoxin reductase (GRXR), EC 1.8.4.2
   Glutaredoxin (oxidized) + 2 Reduced glutathione → Glutaredoxin (reduced) + Oxidized glutathione  (cytosol)
   Genes: WP_010846878.1 or WP_010847296.1

4. SCYSSL (SCYSSL_1)
   2 Reduced glutathione + S-Sulfo-L-cysteine ⇌ L-Cysteine + Oxidized glutathione + H+ + Sulfite  (cytosol)

5. Biomass reaction (Growth)
   0.000215957 10-Formyltetrahydrofolate + 0.497466 L-Alanine + 0.000215957 S-Adenosyl-L-methionine + 0.286451 L-Arginine + 0.233442 L-Asparagine + 0.233442 L-Aspartate + 52.4155 ATP + 0.00504062 Calcium + 0.00504062 Chloride + 0.000557809 CoA + 9.68419e-05 Co2+ + 0.129292 CTP + 0.000686609 Cu2+ + 0.0886878 L-Cysteine + 0.0253397 DATP + 0.0261638 DCTP + 0.0261638 DGTP + 0.0253397 DTTP + 0.000215957 FAD + 0.00650293 Fe2+ + 0.00756142 Fe3+ + 0.254849 L-Glutamine + 0.254849 L-Glutamate + 0.59329 Glycine + 0.208303 GTP + 47.0666 H2O + 0.0917461 L-Histidine + 0.281354 L-Isoleucine + 0.189029 Potassium + 0.436303 L-Leucine + 0.332324 L-Lysine + 0.148832 L-Methionine + 0.00840103 Magnesium + 0.000215957 5,10-Methylenetetrahydrofolate + 0.000669178 Mn2+ + 9.68419e-05 Menaquinol 8 + 0.00177318 NAD+ + 0.000432883 NADP+ + 0.179414 L-Phenylalanine + 0.214074 L-Proline + 0.000215957 Pyridoxal 5'-phosphate + 0.000215957 Riboflavin + 0.208977 L-Serine + 0.004201 Sulfate + 0.000215957 5,6,7,8-Tetrahydrofolate + 0.000215957 Thiamine diphosphate + 0.245675 L-Threonine + 0.0550478 L-Tryptophan + 0.133541 L-Tyrosine + 0.0968419 Undecaprenyl-diphospho-N-acetylmuramoyl-(N-acetylglucosamine)-L-ala-D-glu-meso-2,6-diaminopimeloyl-D-ala-D-ala + 0.139553 UTP + 0.409798 L-Valine + 0.000330231 Zinc → 52.2462 ADP + 52.2462 H+ + 52.242 Phosphate + 0.749462 Diphosphate  (cytosol)

6. Acetohydroxy acid isomeroreductase (KARA1i), EC 1.1.1.86
   (S)-2-Acetolactate + H+ + NADPH → (R)-2,3-Dihydroxy-3-methylbutanoate + NADP+  (cytosol)
   Genes: WP_013183245.1

7. 3-ketoacyl-CoA thiolase (KAT2), EC 2.3.1.9
   3-Oxohexanoyl-CoA + CoA → Acetyl-CoA + Butanoyl-CoA  (cytosol)
   Genes: WP_010848651.1 or WP_041573727.1

8. Hydroxymethylglutaryl CoA synthase (ir) (HMGCOASi), EC 2.3.3.10
   Acetoacetyl-CoA + Acetyl-CoA + H2O → CoA + H+ + Hydroxymethylglutaryl CoA  (cytosol)
   Genes: WP_013184044.1

9. 3-ketoacyl-CoA thiolase (KAT3), EC 2.3.1.9
   3-Oxooctanoyl-CoA + CoA → Acetyl-CoA + Hexanoyl-CoA (n-C6:0CoA)  (cytosol)
   Genes: WP_010848651.1 or WP_041573727.1

10. 3-ketoacyl-CoA thiolase (KAT4), EC 2.3.1.9
   3-Oxodecanoyl-CoA + CoA → Acetyl-CoA + Octanoyl-CoA (n-C8:0CoA)  (cytosol)
   Genes: WP_010848651.1 or WP_041573727.1

11. 3-ketoacyl-CoA thiolase (KAT5), EC 2.3.1.9
   3-Oxododecanoyl-CoA + CoA → Acetyl-CoA + Decanoyl-CoA (n-C10:0CoA)  (cytosol)
   Genes: WP_010848651.1 or WP_041573727.1

12. 3-ketoacyl-CoA thiolase (KAT6), EC 2.3.1.9
   3-Oxotetradecanoyl-CoA + CoA → Acetyl-CoA + Dodecanoyl-CoA (n-C12:0CoA)  (cytosol)
   Genes: WP_010848651.1 or WP_041573727.1

13. 3-ketoacyl-CoA thiolase (KAT7), EC 2.3.1.9
   3-Oxohexadecanoyl-CoA + CoA → Acetyl-CoA + Tetradecanoyl-CoA (n-C14:0CoA)  (cytosol)
   Genes: WP_010848651.1 or WP_041573727.1

14. Phosphonate hydrogenase (periplasm) (PPTHpp)
   H2O + Phosphonate → H2 + Phosphate  (periplasm)